# Histidine metabolism - Lacticaseibacillus rhamnosus GG
KEGG pathway lrh00340
Organism: Lacticaseibacillus rhamnosus GG (Prokaryotes > Bacteria > Bacilli > Lacticaseibacillus)
Derived from the reference map by orthology, which does not show that the pathway is active here.
Class: Metabolism > Amino acid metabolism

Histidine biosynthesis, PRPP => histidine (module M00026, complete in this genome):
1) 5-Phospho-alpha-D-ribose 1-diphosphate <=> 1-(5-Phospho-D-ribosyl)-ATP. 1-(5-Phospho-D-ribosyl)-ATP + Diphosphate <=> ATP + 5-Phospho-alpha-D-ribose 1-diphosphate (R01071, EC 2.4.2.17). Catalysed by ATP phosphoribosyltransferase: hisG (LGG_01444); ATP phosphoribosyltransferase regulatory subunit: hisZ (LGG_01445).
2) 1-(5-Phospho-D-ribosyl)-ATP => Phosphoribosyl-AMP. 1-(5-Phospho-D-ribosyl)-ATP + H2O <=> Phosphoribosyl-AMP + Diphosphate (R04035, EC 3.6.1.31). Catalysed by phosphoribosyl-ATP pyrophosphohydrolase: hisE (LGG_01436).
3) Phosphoribosyl-AMP => 5-(5-Phospho-D-ribosylaminoformimino)-1-(5-phosphoribosyl)-imidazole-4-carboxamide. Phosphoribosyl-AMP + H2O <=> 5-(5-Phospho-D-ribosylaminoformimino)-1-(5-phosphoribosyl)-imidazole-4-carboxamide (R04037, EC 3.5.4.19). Catalysed by phosphoribosyl-AMP cyclohydrolase: hisI (LGG_01437).
4) 5-(5-Phospho-D-ribosylaminoformimino)-1-(5-phosphoribosyl)-imidazole-4-carboxamide <=> N-(5'-Phospho-D-1'-ribulosylformimino)-5-amino-1-(5''-phospho-D-ribosyl)-4-imidazolecarboxamide (R04640, EC 5.3.1.16). Catalysed by phosphoribosylformimino-5-aminoimidazole carboxamide ribotide isomerase: hisA (LGG_01439).
5) N-(5'-Phospho-D-1'-ribulosylformimino)-5-amino-1-(5''-phospho-D-ribosyl)-4-imidazolecarboxamide => D-erythro-1-(Imidazol-4-yl)glycerol 3-phosphate. N-(5'-Phospho-D-1'-ribulosylformimino)-5-amino-1-(5''-phospho-D-ribosyl)-4-imidazolecarboxamide + L-Glutamine <=> D-erythro-1-(Imidazol-4-yl)glycerol 3-phosphate + 1-(5'-Phosphoribosyl)-5-amino-4-imidazolecarboxamide + L-Glutamate (R04558, EC 4.3.2.10). Catalysed by imidazole glycerol-phosphate synthase subunit HisF: hisF (LGG_01438); imidazole glycerol-phosphate synthase subunit HisH: hisH (LGG_01440).
6) D-erythro-1-(Imidazol-4-yl)glycerol 3-phosphate => 3-(Imidazol-4-yl)-2-oxopropyl phosphate. D-erythro-1-(Imidazol-4-yl)glycerol 3-phosphate <=> 3-(Imidazol-4-yl)-2-oxopropyl phosphate + H2O (R03457, EC 4.2.1.19). Catalysed by imidazoleglycerol-phosphate dehydratase: hisB (LGG_01441).
7) 3-(Imidazol-4-yl)-2-oxopropyl phosphate <=> L-Histidinol phosphate. L-Histidinol phosphate + 2-Oxoglutarate <=> 3-(Imidazol-4-yl)-2-oxopropyl phosphate + L-Glutamate (R03243, EC 2.6.1.9). Catalysed by histidinol-phosphate aminotransferase: hisC (LGG_01435), hisC (LGG_01446).
8) L-Histidinol phosphate => L-Histidinol. L-Histidinol phosphate + H2O <=> L-Histidinol + Orthophosphate (R03013, EC 3.1.3.15). Catalysed by histidinol-phosphatase (PHP family): hisK (LGG_01223).
9) L-Histidinol => L-Histidinal. L-Histidinol + NAD+ <=> L-Histidinal + NADH + H+ (R03012, EC 1.1.1.23). Catalysed by histidinol dehydrogenase: hisD (LGG_01443).
10) L-Histidinal => L-Histidine. L-Histidinal + H2O + NAD+ <=> L-Histidine + NADH + H+ (R01163, EC 1.1.1.23). Catalysed by histidinol dehydrogenase: hisD.

Modules complete in this genome:
  Histidine biosynthesis, PRPP => histidine (M00026)
